Organism: Salvia bowleyana
Source: MapMan bin assignment (PLAZA 5.0)

Genes assigned to this bin (1):
- SalBow1G1939

MapMan bin: Cellular respiration > glycolysis > methylglyoxal degradation > D-lactate dehydrogenase
Identifier: 2.1.2.4
Parent bin: Cellular respiration > glycolysis > methylglyoxal degradation
